Organism: Solanum tuberosum
Source: MapMan bin assignment (Mercator4 v7, UniTato)

Genes assigned to this bin (43):
Soltu.DM.01G038920, Soltu.DM.01G002150, Soltu.DM.08G005480, Soltu.DM.11G018130, Soltu.DM.06G022900, Soltu.DM.01G027390, Soltu.DM.01G038870, Soltu.DM.08G020370, Soltu.DM.08G005440, Soltu.DM.01G038930, Soltu.DM.09G024190, Soltu.DM.01G027370, Soltu.DM.11G001520, Soltu.DM.01G038880, Soltu.DM.01G002140, Soltu.DM.05G016460, Soltu.DM.08G003350, Soltu.DM.12G029920, Soltu.DM.12G025620, Soltu.DM.07G014790, Soltu.DM.11G007290, Soltu.DM.01G038910, Soltu.DM.08G005470, Soltu.DM.08G005410, Soltu.DM.09G024180,
Soltu.DM.08G003330, Sotub01g036970, Soltu.DM.01G038850, Soltu.DM.07G022620, Soltu.DM.09G015660, Soltu.DM.12G002990, Soltu.DM.01G038890, Soltu.DM.08G010990, Soltu.DM.05G023590, Soltu.DM.12G028750, Soltu.DM.01G038840, Soltu.DM.05G011130, Soltu.DM.08G005420, Soltu.DM.01G038900, Soltu.DM.08G005400, Soltu.DM.08G006990, Soltu.DM.03G037120, Soltu.DM.01G038860

MapMan bin: Enzyme classification > EC_1 oxidoreductases > EC_1-13 oxidoreductase acting on single donor with incorporation of molecular oxygen (oxygenase)
Identifier: 50.1.12
Parent bin: Enzyme classification > EC_1 oxidoreductases
